Dekkera_bruxellensis (Yeast-Species-GEMs, originalModels): Starch and sucrose metabolism
Organism: Brettanomyces bruxellensis
18 reactions and 38 genes.

- H2O + trehalose => 2 D-glucose in the vacuole. alpha,alpha-trehalase (EC 3.2.1.28), encoded by ATH1 [A0A3F2Y8Q3_DEKBR] or NTH2 [A0A3F2XZ30_DEKBR].
- H2O + maltose => 2 D-glucose in the cytoplasm. alpha-glucosidase (EC 3.2.1.10, 3.2.1.20), encoded by MAL32 [YBR299W] or IMA1 [YGR287C] or MAL12 [YGR292W] or IMA3 [YIL172C] or IMA5 [YJL216C] or IMA4 [YJL221C].
- ATP + D-glucose => ADP + D-glucose 6-phosphate + H+ in the cytoplasm. hexokinase (D-glucose:ATP) (EC 2.7.1.1, 2.7.1.2), encoded by YLR446W [A0A3F2YAF6_DEKBR] or GLK1 [YCL040W] or HXK1 [YFR053C] or HXK2 [A0A3F2Y4Q4_DEKBR].
- D-glucose 6-phosphate + UDP-D-glucose => alpha,alpha-trehalose 6-phosphate + H+ + UDP in the cytoplasm. alpha,alpha-trehalose-phosphate synthase (UDP-forming) (EC 2.4.1.15, 3.1.3.12), encoded by (TPS1 [A0A3F2Y6V8_DEKBR] and TPS2 [A0A3F2Y173_DEKBR] and TSL1 [A0A3F2Y1Y6_DEKBR]) or (TPS1 [A0A3F2Y6V8_DEKBR] and TPS2 [A0A3F2Y173_DEKBR] and TPS3 [YMR261C]).
- alpha,alpha-trehalose 6-phosphate + H2O => phosphate + trehalose in the cytoplasm. trehalose-phosphatase (EC 2.4.1.15, 3.1.3.12), encoded by (TPS1 [A0A3F2Y6V8_DEKBR] and TPS2 [A0A3F2Y173_DEKBR] and TSL1 [A0A3F2Y1Y6_DEKBR]) or (TPS1 [A0A3F2Y6V8_DEKBR] and TPS2 [A0A3F2Y173_DEKBR] and TPS3 [YMR261C]).
- H2O + trehalose => 2 D-glucose in the cytoplasm. alpha,alpha-trehalase (EC 3.2.1.28), encoded by NTH1 [YDR001C].
- D-glucose 6-phosphate <=> D-fructose 6-phosphate in the cytoplasm. glucose-6-phosphate isomerase (EC 5.3.1.9), encoded by PGI1 [A0A3F2Y746_DEKBR].
- D-glucose 6-phosphate <=> D-glucose 1-phosphate in the cytoplasm. phosphoglucomutase (EC 5.4.2.2), encoded by PGM2 [YMR105C] or PGM1 [A0A3F2Y1L3_DEKBR].
- D-glucose 1-phosphate + H+ + UTP <=> diphosphate + UDP-D-glucose in the cytoplasm. UTP-glucose-1-phosphate uridylyltransferase (EC 2.7.7.9), encoded by UGP1 [A0A3F2Y293_DEKBR].
- UDP-D-glucose [cytoplasm] => (1->3)-beta-D-glucan [cell envelope] + H+ [cytoplasm] + UDP [cytoplasm]. 1,3-beta-glucan synthase (EC 2.4.1.34), encoded by GSC2 [A0A3F2Y9X3_DEKBR] or FKS3 [YMR306W] or (FKS1 [YLR342W] and ELO2 [A0A3F2XYM5_DEKBR]).
- H2O + UDP-D-glucose => glycogen + H+ + UDP in the cytoplasm. glycogen (starch) synthase (EC 2.4.1.11, 2.4.1.186), encoded by (GSY1 [A0A3F2Y8X6_DEKBR] and GLG2 [YJL137C]) or (GSY1 [A0A3F2Y8X6_DEKBR] and GLG1 [A0A3F2Y3I3_DEKBR]) or (GLG2 [YJL137C] and GSY2 [YLR258W]) or (GLG1 [A0A3F2Y3I3_DEKBR] and GSY2 [YLR258W]).
- glycogen + H2O => D-glucose in the cytoplasm. glucan 1,4-alpha-glucosidase (EC 2.4.1.25, 3.2.1.33), encoded by GDB1 [Dekkera_bruxellensis@Seq_2748].
- glycogen + phosphate => D-glucose 1-phosphate in the cytoplasm. glycogen phosphorylase (EC 2.4.1.1), encoded by GPH1 [A0A3F2Y5R9_DEKBR].
- (1->3)-beta-D-glucan + H2O => D-glucose in the extracellular. exo-1,3-beta-glucan glucohydrase (EC 3.2.1.58, 3.2.1.6), encoded by EXG2 [A0A3F2Y3N2_DEKBR] or BGL2 [A0A3F2XZE9_DEKBR] or EXG1 [A0A3F2Y212_DEKBR] or DSE4 [A0A3F2Y4E6_DEKBR] or SPR1 [YOR190W].
- glycogen + H2O => D-glucose in the vacuole. glucan 1,4-alpha-glucosidase, vacuole (EC 3.2.1.3), encoded by SGA1 [A0A3F2XZT5_DEKBR].
- ATP + D-fructose => ADP + D-fructose 6-phosphate + H+ in the cytoplasm. hexokinase (D-fructose:ATP) (EC 2.7.1.1), encoded by YLR446W [A0A3F2YAF6_DEKBR] or HXK1 [YFR053C] or HXK2 [A0A3F2Y4Q4_DEKBR].
- ATP + D-mannose => ADP + D-mannose 6-phosphate + H+ in the cytoplasm. hexokinase (D-mannose:ATP) (EC 2.7.1.1), encoded by YLR446W [A0A3F2YAF6_DEKBR] or HXK1 [YFR053C] or HXK2 [A0A3F2Y4Q4_DEKBR].
- alpha-D-ribose 1-phosphate(2-) <=> ribose-5-phosphate in the cytoplasm. phosphopentomutase (EC 5.4.2.2, 5.4.2.7), encoded by PGM1 [A0A3F2Y1L3_DEKBR] or PGM2 [YMR105C] or PRM15 [A0A3F2Y7F2_DEKBR].